Toxoplasmosis - Papio anubis (olive baboon)
KEGG pathway panu05145
Organism: Papio anubis (olive baboon) (Eukaryotes > Animals > Mammals > Primates)
Derived from the reference map by orthology, which does not show that the pathway is active here.
Class: Human Diseases > Infectious disease: parasitic

Toxoplasma gondii is an obligate intracellular parasite that is prevalent worldwide. The tachyzoite form acquired by oral ingestion downmodulates proinflammatory signaling pathways via various mechanisms. During early infection, nuclear translocation of NFkB is temporally blocked and p38 MAPK phosphorylation is prevented, suppressing IL-12 production. Another pathway for IL-12 induction occurs through CCR5 dependent pathway, but parasitic induction of an eicosanoid LXA4 contributes to the downregulation of IL-12. Direct activation of STAT3 by the parasite enhance anti-inflammatory function of IL-10 and TGF beta. T. gondii can cause lifelong chronic infection by establishing an anti-apoptotic environment through induction of bcl-2 or IAPs and by redirecting LDL-mediated cholesterol transport to scavenge nutrients from the host.

[Interactions and regulation (reference wiring, genes placed by orthology)]
* IFNG binds IFNGR1/IFNGR2.
* IFNGR1/IFNGR2 binds JAK1/JAK2.
* JAK1/JAK2 activates STAT1 by phosphorylation.
* STAT1 activates CIITA.
* STAT1 induces expression of 101019718 [NOS2].
* CIITA induces expression of 110743061 [MHC2] group (110743061 [MHC2], 103883612 [MHC2], 101016766 [MHC2], 101017941 [MHC2], 101014430 [MHC2], 116268485 [MHC2], 101018551 [MHC2], 101000981 [MHC2], 101018895 [MHC2]).
* LY96 binds TLR4.
* TLR4 activates MYD88.
* MYD88 activates IRAK1/IRAK4.
* IRAK1/IRAK4 activates TRAF6.
* TRAF6 activates the complex of TAB1/TAB2 + MAP3K7.
* SOCS1 inhibits JAK1/JAK2 by binding.
* LAMC1 group (LAMC1, LAMB1, LAMA2, LAMA1, LAMA5, LAMA3, LAMA4, LAMB2, LAMB3, LAMB4, LAMC2, LAMC3, 116272742 [LAMA1_2]) binds ITGA6/ITGB1.
* HSPA6/HSPA8 binds TLR2.
* TLR2 activates MYD88.
* MAP3K7 activates MAP2K3/MAP2K6 and CHUK/IKBKB by phosphorylation.
* MAP3K7 indirectly activates MAPK10/MAPK9/MAPK8 and MAPK1/MAPK3 by phosphorylation.
* MAP2K3/MAP2K6 activates MAPK12 group (MAPK12, MAPK11, MAPK14, MAPK13) by phosphorylation.
* CHUK/IKBKB phosphorylates NFKBIA/NFKBIB.
* NFKBIA/NFKBIB dissociates from NFKB1/RELA.
* NFKB1/RELA induces expression of 101019718 [NOS2], IL12A/IL12B, BCL2/BCL2L1 and BIRC2 group (BIRC2, BIRC3, XIAP, BIRC7, 100998457 [XIAP]).
* BIRC2 group inhibits CASP9 and CASP3.
* CASP9 activates CASP3.
* CD40LG binds CD40.
* CD40 indirectly induces expression of IL12A/IL12B.
* TNFRSF1A indirectly activates CASP8.
* CASP8 activates CASP3.
* GNAI3 group (GNAI3, GNAI2, GNAI1, GNAO1) indirectly activates PIK3CG/PIK3R6/PIK3R5.
* PIK3CG/PIK3R6/PIK3R5 activates PDPK1 via Phosphatidylinositol-3,4,5-trisphosphate.
* PDPK1 activates AKT3/AKT1/AKT2 by phosphorylation.
* AKT3/AKT1/AKT2 inhibits BAD by phosphorylation.
* 101025906 [CYC] group (101025906 [CYC], 101020480 [CYC], 101021327 [CYC], 101014039 [CYC], 101008579 [CYC], 100997529 [CYC], 101021349 [CYC], 100997503 [CYC], 101019410 [CYC], 103878393 [CYC], 108582823 [CYC], 101014473 [CYC]) activates CASP9.
* PPIF activates CCR5.
* CCR5 activates GNAI3 group.
* GNAI3 group indirectly induces expression of IL12A/IL12B.
* ALOX5 is linked to Lipoxin A4 (relation type not given).
* IL10 binds IL10RA/IL10RB.
* IL10RA/IL10RB binds JAK1/TYK2.
* JAK1/TYK2 activates STAT3 by phosphorylation.
* STAT3 indirectly represses expression of IL12A/IL12B.

[Genes]
* IFNG (100126724): interferon gamma precursor [K04687]
* IFNGR1 (101000704): interferon gamma receptor 1 isoform X1 [K05132]
* IFNGR2 (100137246): interferon gamma receptor 2 precursor [K05133]
* JAK1 (101002872): tyrosine-protein kinase JAK1 isoform X1 [K11217; EC 2.7.10.2]
* JAK2 (101007171): tyrosine-protein kinase JAK2 isoform X4 [K04447; EC 2.7.10.2]
* STAT1 (101005886): signal transducer and activator of transcription 1-alpha/beta [K11220]
* CIITA (101006064): MHC class II transactivator isoform X1 [K08060; EC 2.7.11.1]
* 110743061: HLA class II histocompatibility antigen, DO beta chain [K06752]
* 103883612: HLA class II histocompatibility antigen, DM alpha chain isoform X2 [K06752]
* 101016766: HLA class II histocompatibility antigen, DM beta chain isoform X1 [K06752]
* 101017941: HLA class II histocompatibility antigen, DO alpha chain isoform X7 [K06752]
* 101014430: HLA class II histocompatibility antigen, DRB1-15 beta chain isoform X1 [K06752]
* 116268485: HLA class II histocompatibility antigen, DP beta 1 chain-like [K06752]
* 101018551: HLA class II histocompatibility antigen, DP beta 1 chain [K06752]
* 101000981: HLA class II histocompatibility antigen, DP beta 1 chain-like precursor [K06752]
* 101018895: HLA class II histocompatibility antigen, DP alpha 1 chain precursor [K06752]
* 101019718: nitric oxide synthase, inducible [K13241; EC 1.14.13.39]
* SOCS1 (101008144): suppressor of cytokine signaling 1 [K04694]
* MYD88 (101005327): myeloid differentiation primary response protein MyD88 isoform X1 [K04729]
* IRAK1 (101018336): interleukin-1 receptor-associated kinase 1 [K04730; EC 2.7.11.1]
* IRAK4 (101007351): interleukin-1 receptor-associated kinase 4 isoform X1 [K04733; EC 2.7.11.1]
* TRAF6 (101002649): TNF receptor-associated factor 6 [K03175; EC 2.3.2.27]
* MAP3K7 (101013055): mitogen-activated protein kinase kinase kinase 7 isoform X1 [K04427; EC 2.7.11.25]
* TAB1 (101011339): TGF-beta-activated kinase 1 and MAP3K7-binding protein 1 isoform X1 [K04403]
* TAB2 (100997900): TGF-beta-activated kinase 1 and MAP3K7-binding protein 2 isoform X1 [K04404]
* MAPK1 (101012041): mitogen-activated protein kinase 1 [K04371; EC 2.7.11.24]
* MAPK3 (101006756): mitogen-activated protein kinase 3 isoform X1 [K04371; EC 2.7.11.24]
* MAPK10 (101005010): mitogen-activated protein kinase 10 isoform X3 [K04440; EC 2.7.11.24]
* MAPK9 (101022320): mitogen-activated protein kinase 9 isoform X1 [K04440; EC 2.7.11.24]
* MAPK8 (101019884): mitogen-activated protein kinase 8 isoform X1 [K04440; EC 2.7.11.24]
* MAP2K3 (101012583): dual specificity mitogen-activated protein kinase kinase 3 isoform X2 [K04432; EC 2.7.12.2]
* MAP2K6 (101001515): dual specificity mitogen-activated protein kinase kinase 6 isoform X4 [K04433; EC 2.7.12.2]
* MAPK12 (101001103): mitogen-activated protein kinase 12 isoform X2 [K04441; EC 2.7.11.24]
* MAPK11 (101002393): mitogen-activated protein kinase 11 [K04441; EC 2.7.11.24]
* MAPK14 (101024189): mitogen-activated protein kinase 14 isoform X1 [K04441; EC 2.7.11.24]
* MAPK13 (101024771): mitogen-activated protein kinase 13 [K04441; EC 2.7.11.24]
* CHUK (100998877): inhibitor of nuclear factor kappa-B kinase subunit alpha isoform X1 [K04467; EC 2.7.11.10]
* IKBKB (101016447): inhibitor of nuclear factor kappa-B kinase subunit beta isoform X5 [K07209; EC 2.7.11.10]
* NFKBIA (101023751): NF-kappa-B inhibitor alpha [K04734]
* NFKBIB (100998839): NF-kappa-B inhibitor beta isoform X2 [K02581]
* NFKB1 (101026781): nuclear factor NF-kappa-B p105 subunit isoform X6 [K02580]
* RELA (101017078): transcription factor p65 isoform X1 [K04735]
* IL12A (100126719): interleukin-12 subunit alpha precursor [K05406]
* IL12B (100126717): interleukin-12 subunit beta precursor [K05425]
* BCL2 (101026183): apoptosis regulator Bcl-2 isoform X3 [K02161]
* BCL2L1 (101019436): bcl-2-like protein 1 isoform X1 [K04570]
* BIRC2 (101026503): baculoviral IAP repeat-containing protein 2 isoform X2 [K16060]
* BIRC3 (100997299): baculoviral IAP repeat-containing protein 3 isoform X1 [K16060]
* 100998457: LOW QUALITY PROTEIN: baculoviral IAP repeat-containing protein 8 [K04725; EC 2.3.2.27]
* XIAP (101022825): E3 ubiquitin-protein ligase XIAP [K04725; EC 2.3.2.27]
* BIRC7 (101016461): baculoviral IAP repeat-containing protein 7 [K16061]
* LY96 (101026000): lymphocyte antigen 96 isoform X3 [K05400]
* TLR4 (101009041): toll-like receptor 4 isoform X1 [K10160]
* HSPA6 (101009582): LOW QUALITY PROTEIN: heat shock 70 kDa protein 6 [K03283]
* HSPA8 (101024987): heat shock cognate 71 kDa protein [K03283]
* TLR2 (103884712): toll-like receptor 2 [K10159]
* LAMA2 (101009064): laminin subunit alpha-2 isoform X1 [K05637]
* LAMA1 (101005361): laminin subunit alpha-1 isoform X1 [K05637]
* 116272742: laminin, alpha 1/2 [K05637]
* LAMA5 (101024356): laminin subunit alpha-5 [K06240]
* LAMA3 (101009063): laminin subunit alpha-3 isoform X5 [K06240]
* LAMA4 (101002096): laminin subunit alpha-4 isoform X1 [K06241]
* LAMB1 (101025814): LOW QUALITY PROTEIN: laminin subunit beta-1 [K05636]
* LAMB2 (101000787): laminin subunit beta-2 [K06243]
* LAMB3 (101005084): laminin subunit beta-3 isoform X1 [K06244]
* LAMB4 (101026514): laminin subunit beta-4 [K06245]
* LAMC1 (101008905): laminin subunit gamma-1 isoform X1 [K05635]
* LAMC2 (101007972): laminin subunit gamma-2 [K06246]
* LAMC3 (101006376): laminin subunit gamma-3 [K06247]
* ITGA6 (100999739): integrin alpha-6 isoform X1 [K06485]
* ITGB1 (101005052): integrin beta-1 isoform X2 [K05719]
* LDLR (101016912): low-density lipoprotein receptor [K12473]
* TNFRSF1A (101013835): tumor necrosis factor receptor superfamily member 1A [K03158]
* CASP8 (101009470): caspase-8 isoform X1 [K04398; EC 3.4.22.61]
* CASP3 (101023728): caspase-3 isoform X2 [K02187; EC 3.4.22.56]
* 101025906: cytochrome c [K08738]
* 101020480: cytochrome c [K08738]
* 101021327: cytochrome c [K08738]
* 101014039: cytochrome c [K08738]
* 101008579: cytochrome c [K08738]
* 100997529: cytochrome c [K08738]
* 101021349: cytochrome c [K08738]
* 100997503: cytochrome c [K08738]
* 101019410: cytochrome c [K08738]
* 103878393: cytochrome c [K08738]
* 108582823: cytochrome c [K08738]
* 101014473: cytochrome c [K08738]
* CASP9 (101009907): caspase-9 isoform X1 [K04399; EC 3.4.22.62]
* GNAI3 (101011013): guanine nucleotide-binding protein G(i) subunit alpha [K04630]
* GNAI2 (101011251): guanine nucleotide-binding protein G(i) subunit alpha-2 isoform X1 [K04630]
* GNAI1 (101020528): guanine nucleotide-binding protein G(i) subunit alpha-1 isoform X1 [K04630]
* GNAO1 (101018328): guanine nucleotide-binding protein G(o) subunit alpha isoform X2 [K04534]
* PIK3CG (101018542): phosphatidylinositol 4,5-bisphosphate 3-kinase catalytic subunit gamma isoform isoform X1 [K21289; EC 2.7.1.153]
* PIK3R6 (101000692): phosphoinositide 3-kinase regulatory subunit 6 isoform X1 [K21290]
* PIK3R5 (101001384): phosphoinositide 3-kinase regulatory subunit 5 isoform X1 [K21290]
* PDPK1 (101006436): 3-phosphoinositide-dependent protein kinase 1 [K06276; EC 2.7.11.1]
* AKT3 (100997634): RAC-gamma serine/threonine-protein kinase isoform X1 [K04456; EC 2.7.11.1]
* AKT1 (101000402): RAC-alpha serine/threonine-protein kinase isoform X1 [K04456; EC 2.7.11.1]
* AKT2 (100381179): RAC-beta serine/threonine-protein kinase [K04456; EC 2.7.11.1]
* BAD (101012551): bcl2-associated agonist of cell death [K02158]
* CD40LG (101011100): CD40 ligand [K03161]
* CD40 (101002143): tumor necrosis factor receptor superfamily member 5 precursor [K03160]
* PPIF (100997257): peptidyl-prolyl cis-trans isomerase F, mitochondrial [K09565; EC 5.2.1.8]
* CCR5 (100126710): C-C chemokine receptor type 5 [K04180]
* ALOX5 (101004229): arachidonate 5-lipoxygenase isoform X1 [K00461; EC 1.13.11.34]
* IL10 (101024270): interleukin-10 [K05443]
* IL10RA (101014353): interleukin-10 receptor subunit alpha isoform X2 [K05134]
* IL10RB (100137244): interleukin-10 receptor subunit beta precursor [K05135]
* TYK2 (101020681): non-receptor tyrosine-protein kinase TYK2 isoform X1 [K11219; EC 2.7.10.2]
* STAT3 (100998929): signal transducer and activator of transcription 3 isoform X9 [K04692]
* TGFB1 (101006627): transforming growth factor beta-1 proprotein isoform X1 [K13375]
* TGFB2 (101009253): transforming growth factor beta-2 proprotein isoform X2 [K13376]
* TGFB3 (100997116): transforming growth factor beta-3 proprotein [K13377]

[Compounds on the reference map, across all species]
Calcium cation; Phosphatidylinositol-3,4,5-trisphosphate; Lipoxin A4

[Related pathways]
* Arachidonic acid metabolism; MAPK signaling pathway; Endocytosis; Apoptosis; Toll-like receptor signaling pathway; JAK-STAT signaling pathway
